Target: SLC6A12
Organism: Homo sapiens
Evidence: text mining, prediction, high-throughput screens or automatic expansion of pathway diagrams; not curated as such by hand
Identifier: P48065
Protein name: Sodium- and chloride-dependent betaine transporter

Text-mined or predicted regulation:
- NFAT5 (Nuclear factor of activated T-cells 5) induces transcription of SLC6A12 [ExTRI, GEREDB; PMID 12824075, 15173573, 24771694]
- Transcription factors without a cited paper, each regulates transcription of SLC6A12: CEBPA, CTCF, ESR1, FOS, FOXA1, HNF4A, TFAP2C [PAZAR, DoRothEA confidence D]; FOXJ2 [ReMap, DoRothEA confidence D]; PRDM14 [HOCOMOCO, PAZAR, DoRothEA confidence C]; TCF4 [ENCODE-proximal]